Respiration in Parvibacter caecicola NM48 B13
Subsystem of AGORA2 Parvibacter caecicola NM48 B13, a genome-scale metabolic model of Parvibacter caecicola NM48 B13, version 2.01. It holds 14 reactions and 26 genes.
Reactions are grouped by the subsystem they have in other AGORA2 strains.

1. ATP synthase (four protons for one ATP) (ATPS4), EC 3.6.3.14
   ADP [cytoplasm] + 4 H+ [extracellular] + phosphate [cytoplasm] -> ATP [cytoplasm] + H2O [cytoplasm] + 3 H+ [cytoplasm]
   Genes: unknown genes and Parvibacter_caecicola_NM48_B13__.RAST.CDS.1704 and unknown gene and Parvibacter_caecicola_NM48_B13__.RAST.CDS.1706 and Parvibacter_caecicola_NM48_B13__.RAST.CDS.1703 and Parvibacter_caecicola_NM48_B13__.RAST.CDS.1705

2. cytochrome oxidase bd (ubiquinol-8: 2 protons) (CYTBD), EC 1.10.3.14
   2 H+ [cytoplasm] + 0.5 O2 [cytoplasm] + Ubiquinol-8 [cytoplasm] -> H2O [cytoplasm] + 2 H+ [extracellular] + Ubiquinone-8 [cytoplasm]
   Genes: Parvibacter_caecicola_NM48_B13__.RAST.CDS.1888 and Parvibacter_caecicola_NM48_B13__.RAST.CDS.1887

3. cytochrome oxidase bd (menaquinol-8: 2 protons) (CYTBD2), EC 1.10.3.12
   2 H+ [cytoplasm] + Menaquinol 8 [cytoplasm] + 0.5 O2 [cytoplasm] -> H2O [cytoplasm] + 2 H+ [extracellular] + Menaquinone 8 [cytoplasm]
   Genes: Parvibacter_caecicola_NM48_B13__.RAST.CDS.1888 or Parvibacter_caecicola_NM48_B13__.RAST.CDS.1887

4. Dimethyl sulfoxide reductase (Menaquinol 8) (DMSOR1), EC 1.8.5.3
   Dimethyl sulfoxide + Menaquinol 8 -> Dimethyl sulfide + H2O + Menaquinone 8  (cytoplasm)
   Genes: (Parvibacter_caecicola_NM48_B13__.RAST.CDS.1863 or Parvibacter_caecicola_NM48_B13__.RAST.CDS.704 or Parvibacter_caecicola_NM48_B13__.RAST.CDS.1624 or Parvibacter_caecicola_NM48_B13__.RAST.CDS.858) and (Parvibacter_caecicola_NM48_B13__.RAST.CDS.1794 or Parvibacter_caecicola_NM48_B13__.RAST.CDS.771 or Parvibacter_caecicola_NM48_B13__.RAST.CDS.577) and Parvibacter_caecicola_NM48_B13__.RAST.CDS.1862

5. Dimethyl sulfoxide reductase (Demethylmenaquinol 8) (DMSOR2), EC 1.8.5.3
   2-Demethylmenaquinol 8 + Dimethyl sulfoxide -> 2-Demethylmenaquinone 8 + Dimethyl sulfide + H2O  (cytoplasm)
   Genes: (Parvibacter_caecicola_NM48_B13__.RAST.CDS.1863 or Parvibacter_caecicola_NM48_B13__.RAST.CDS.704 or Parvibacter_caecicola_NM48_B13__.RAST.CDS.1624 or Parvibacter_caecicola_NM48_B13__.RAST.CDS.858) and Parvibacter_caecicola_NM48_B13__.RAST.CDS.1862 and (Parvibacter_caecicola_NM48_B13__.RAST.CDS.771 or Parvibacter_caecicola_NM48_B13__.RAST.CDS.1794 or Parvibacter_caecicola_NM48_B13__.RAST.CDS.577)

6. formate dehydrogenase (quinone-8: 2 protons) (FDH2), EC 1.1.5.6
   Formate [cytoplasm] + 3 H+ [cytoplasm] + Ubiquinone-8 [cytoplasm] -> CO2 [cytoplasm] + 2 H+ [extracellular] + Ubiquinol-8 [cytoplasm]
   Genes: unknown genes and Parvibacter_caecicola_NM48_B13__.RAST.CDS.864 and unknown genes

7. hydrogenase (ubiquinone-8: 2 protons) (HYD1), EC 1.12.99.6
   Hydrogen [cytoplasm] + 2 H+ [cytoplasm] + Ubiquinone-8 [cytoplasm] -> 2 H+ [extracellular] + Ubiquinol-8 [cytoplasm]
   Genes: Parvibacter_caecicola_NM48_B13__.RAST.CDS.872 and Parvibacter_caecicola_NM48_B13__.RAST.CDS.866 and unknown gene and Parvibacter_caecicola_NM48_B13__.RAST.CDS.870 and unknown genes and Parvibacter_caecicola_NM48_B13__.RAST.CDS.1888 and unknown gene

8. Nitrate reductase (Ubiquinol-8) (NO3R1), EC 1.7.99.4
   2 H+ [cytoplasm] + Nitrate [cytoplasm] + Ubiquinol-8 [cytoplasm] -> H2O [cytoplasm] + 2 H+ [extracellular] + Nitrite [cytoplasm] + Ubiquinone-8 [cytoplasm]
   Genes: Parvibacter_caecicola_NM48_B13__.RAST.CDS.493 or (unknown gene and Parvibacter_caecicola_NM48_B13__.RAST.CDS.494 and unknown gene and (Parvibacter_caecicola_NM48_B13__.RAST.CDS.580 or Parvibacter_caecicola_NM48_B13__.RAST.CDS.490 or Parvibacter_caecicola_NM48_B13__.RAST.CDS.1798))

9. nitrite Reductase (NADH) (NTRIR2x), EC 1.7.1.15
   5 H+ + 3 NADH + Nitrite -> 2 H2O + 3 NAD+ + Ammonium  (cytoplasm)
   Genes: Parvibacter_caecicola_NM48_B13__.RAST.CDS.988 or Parvibacter_caecicola_NM48_B13__.RAST.CDS.989

10. Nitrite reductase (NADP) (NTRIR2y), EC 1.7.1.4
   5 H+ + 3 NADPH + Nitrite -> 2 H2O + 3 NADP+ + Ammonium  (cytoplasm)
   Genes: Parvibacter_caecicola_NM48_B13__.RAST.CDS.988 or Parvibacter_caecicola_NM48_B13__.RAST.CDS.989

11. Cytochrome c nitrite reductase (NTRIR5), EC 1.7.2.2
   6 Ferricytochrome c + 2 H2O + Ammonium <-> 6 Ferrocytochrome C + 8 H+ + Nitrite  (cytoplasm)
   Genes: Parvibacter_caecicola_NM48_B13__.RAST.CDS.489

12. Nitrate reductase (Menaquinol-8) (NO3R2), EC 1.7.99.4
   2 H+ [cytoplasm] + Menaquinol 8 [cytoplasm] + Nitrate [cytoplasm] -> H2O [cytoplasm] + 2 H+ [extracellular] + Menaquinone 8 [cytoplasm] + Nitrite [cytoplasm]
   Genes: Parvibacter_caecicola_NM48_B13__.RAST.CDS.493

13. Trimethylamine N-oxide reductase (menaquinol 8) (TMAOR1), EC 1.6.6.9
   H+ + Menaquinol 8 + Trimethylamine N-oxide -> H2O + Menaquinone 8 + trimethylamine  (cytoplasm)
   Genes: (Parvibacter_caecicola_NM48_B13__.RAST.CDS.1794 or Parvibacter_caecicola_NM48_B13__.RAST.CDS.771 or Parvibacter_caecicola_NM48_B13__.RAST.CDS.577) and Parvibacter_caecicola_NM48_B13__.RAST.CDS.1862 and (Parvibacter_caecicola_NM48_B13__.RAST.CDS.1624 or Parvibacter_caecicola_NM48_B13__.RAST.CDS.858 or Parvibacter_caecicola_NM48_B13__.RAST.CDS.704 or Parvibacter_caecicola_NM48_B13__.RAST.CDS.1863)

14. Trimethylamine N-oxide reductase (demethylmenaquinol 8) (TMAOR2), EC 1.6.6.9
   2-Demethylmenaquinol 8 + H+ + Trimethylamine N-oxide -> 2-Demethylmenaquinone 8 + H2O + trimethylamine  (cytoplasm)
   Genes: Parvibacter_caecicola_NM48_B13__.RAST.CDS.1862 and (Parvibacter_caecicola_NM48_B13__.RAST.CDS.577 or Parvibacter_caecicola_NM48_B13__.RAST.CDS.771 or Parvibacter_caecicola_NM48_B13__.RAST.CDS.1794) and (Parvibacter_caecicola_NM48_B13__.RAST.CDS.704 or Parvibacter_caecicola_NM48_B13__.RAST.CDS.1624 or Parvibacter_caecicola_NM48_B13__.RAST.CDS.858 or Parvibacter_caecicola_NM48_B13__.RAST.CDS.1863)

Genes: Parvibacter_caecicola_NM48_B13__.RAST.CDS.1704, Parvibacter_caecicola_NM48_B13__.RAST.CDS.1706, Parvibacter_caecicola_NM48_B13__.RAST.CDS.1703, Parvibacter_caecicola_NM48_B13__.RAST.CDS.1705, Parvibacter_caecicola_NM48_B13__.RAST.CDS.1888, Parvibacter_caecicola_NM48_B13__.RAST.CDS.1887, Parvibacter_caecicola_NM48_B13__.RAST.CDS.1863, Parvibacter_caecicola_NM48_B13__.RAST.CDS.704, Parvibacter_caecicola_NM48_B13__.RAST.CDS.1624, Parvibacter_caecicola_NM48_B13__.RAST.CDS.858, Parvibacter_caecicola_NM48_B13__.RAST.CDS.1794, Parvibacter_caecicola_NM48_B13__.RAST.CDS.771, Parvibacter_caecicola_NM48_B13__.RAST.CDS.577, Parvibacter_caecicola_NM48_B13__.RAST.CDS.1862, Parvibacter_caecicola_NM48_B13__.RAST.CDS.864, Parvibacter_caecicola_NM48_B13__.RAST.CDS.872, Parvibacter_caecicola_NM48_B13__.RAST.CDS.866, Parvibacter_caecicola_NM48_B13__.RAST.CDS.870, Parvibacter_caecicola_NM48_B13__.RAST.CDS.493, Parvibacter_caecicola_NM48_B13__.RAST.CDS.494, Parvibacter_caecicola_NM48_B13__.RAST.CDS.580, Parvibacter_caecicola_NM48_B13__.RAST.CDS.490, Parvibacter_caecicola_NM48_B13__.RAST.CDS.1798, Parvibacter_caecicola_NM48_B13__.RAST.CDS.988, Parvibacter_caecicola_NM48_B13__.RAST.CDS.989, Parvibacter_caecicola_NM48_B13__.RAST.CDS.489